L-phenylalanine degradation in Ustilago hordei

Class: Amino-acid degradation. Proteins placed by automatic annotation (unreviewed entries).

Sub-pathway: acetoacetate and fumarate from L-phenylalanine
Step 6 of 6: fumarylacetoacetase (EC 3.7.1.2). Genes: UHOR_02135 (I2G5F9)
  4-fumarylacetoacetate + H2O = acetoacetate + fumarate + H(+) [RHEA:10244]

Not placed at a step:
Other members. Genes: UHOR_02141 (I2G5G3)
